Organism: Prunus mume
Source: PlantRegMap
Method: promoter motif matches that lie in conserved elements or pass the FunTFBS conservation filter

Targets with a functional binding site (FunTFBS) (8):
LOC103322905, LOC103323182, LOC103324745, LOC103329734, LOC103335089, LOC103336183, LOC103336563, LOC103339084

Targets with a motif in a conserved element (156):
LOC103318585, LOC103318788, LOC103319150, LOC103319244, LOC103319441, LOC103319639, LOC103319730, LOC103320099, LOC103320136, LOC103320258, LOC103320649, LOC103321047, LOC103321210, LOC103321407, LOC103321572, LOC103321757, LOC103322191, LOC103322251, LOC103322726, LOC103322863, LOC103323008, LOC103323138, LOC103323186, LOC103323395, LOC103323609,
LOC103323925, LOC103323937, LOC103323988, LOC103324026, LOC103324092, LOC103324343, LOC103324563, LOC103324645, LOC103324693, LOC103324782, LOC103325097, LOC103325265, LOC103325404, LOC103325831, LOC103325836, LOC103325837, LOC103325840, LOC103325977, LOC103326624, LOC103326806, LOC103326954, LOC103327611, LOC103327741, LOC103327961, LOC103327988,
LOC103329306, LOC103329395, LOC103329559, LOC103329733, LOC103329772, LOC103329788, LOC103329892, LOC103329906, LOC103329917, LOC103329968, LOC103331089, LOC103331221, LOC103331404, LOC103331435, LOC103331624, LOC103332051, LOC103332251, LOC103332336, LOC103332838, LOC103332895, LOC103333051, LOC103333108, LOC103333643, LOC103333700, LOC103333860,
LOC103334060, LOC103334131, LOC103334191, LOC103334448, LOC103334633, LOC103334812, LOC103335090, LOC103335181, LOC103335230, LOC103335237, LOC103335339, LOC103335502, LOC103335540, LOC103336374, LOC103336721, LOC103336984, LOC103337008, LOC103337009, LOC103337059, LOC103337110, LOC103337137, LOC103337163, LOC103337203, LOC103337229, LOC103337291,
LOC103337871, LOC103338122, LOC103338222, LOC103338316, LOC103338321, LOC103338471, LOC103338474, LOC103338487, LOC103338549, LOC103338617, LOC103338730, LOC103338927, LOC103339141, LOC103339210, LOC103339245, LOC103339287, LOC103339504, LOC103339528, LOC103339544, LOC103339601, LOC103339833, LOC103339960, LOC103339962, LOC103340057, LOC103340071,
LOC103340089, LOC103340181, LOC103340233, LOC103340443, LOC103340633, LOC103340805, LOC103340901, LOC103341223, LOC103341710, LOC103341875, LOC103342090, LOC103342120, LOC103342268, LOC103342308, LOC103342531, LOC103342586, LOC103343589, LOC103343686, LOC103344649, LOC107880131, LOC107880342, LOC107880498, LOC107880548, LOC107881447, LOC107881922,
LOC107881948, TRNAA-UGC, TRNAD-GUC, TRNAF-GAA, TRNAT-AGU, trnH-GUG

Regulon: LOC103336254 targets
Product: NAC domain-containing protein 82-like
